# beta-Alanine metabolism - Mesoterricola silvestris
KEGG pathway msil00410
Organism: Mesoterricola silvestris (Prokaryotes > Bacteria > Acidobacteriota > Mesoterricola)
Projected from a reference pathway through KEGG orthologs, so not all of it need apply to this organism.
Only part of this genome's gene assignments is listed here.
Class: Metabolism > Metabolism of other amino acids

## Reactions
  Propanoyl-CoA <=> Propenoyl-CoA. Electron-transferring flavoprotein + Propanoyl-CoA <=> Reduced electron-transferring flavoprotein + Propenoyl-CoA (R04432, EC 1.3.8.1). Catalysed by butyryl-CoA dehydrogenase: METEAL_11960, METEAL_24470.
  Propenoyl-CoA <=> 3-Hydroxypropionyl-CoA. 3-Hydroxypropionyl-CoA <=> Propenoyl-CoA + H2O (R03045, EC 4.2.1.17). Catalysed by 3-hydroxyacyl-CoA dehydrogenase / enoyl-CoA hydratase / 3-hydroxybutyryl-CoA epimerase / enoyl-CoA isomerase: fadB (METEAL_11260).
  beta-Alanine <=> 3-Oxopropanoate. beta-Alanine + 2-Oxoglutarate <=> 3-Oxopropanoate + L-Glutamate (R00908, EC 2.6.1.19). Catalysed by 4-aminobutyrate aminotransferase: METEAL_38640.
  beta-Alanine => Pantothenate. ATP + (R)-Pantoate + beta-Alanine <=> AMP + Diphosphate + Pantothenate (R02473, EC 6.3.2.1). Catalysed by pantoate--beta-alanine ligase: panC1 (METEAL_40070).
  L-Aspartate => beta-Alanine. L-Aspartate <=> beta-Alanine + CO2 (R00489, EC 4.1.1.11). Catalysed by aspartate 1-decarboxylase: panD (METEAL_40060).
  5,6-Dihydrouracil <=> 3-Ureidopropionate. 5,6-Dihydrouracil + H2O <=> 3-Ureidopropionate (R02269, EC 3.5.2.2). Catalysed by dihydropyrimidinase: METEAL_41060.
